Protein modification > phosphorylation > protein tyrosine phosphatase (PTP) superfamily
Malus domestica, MapMan bin assignment (PLAZA 5.0)

Identifier: 18.4.24
Parent bin: Protein modification > phosphorylation
Child terms with annotated genes: Protein modification > phosphorylation > protein tyrosine phosphatase (PTP) superfamily > classical PTP phosphatase (3); Protein modification > phosphorylation > protein tyrosine phosphatase (PTP) superfamily > PTP phosphatase (LMW) (1); Protein modification > phosphorylation > protein tyrosine phosphatase (PTP) superfamily > PTP phosphatase (SSU72) (2); Protein modification > phosphorylation > protein tyrosine phosphatase (PTP) superfamily > atypical PTP phosphatase (PFA-DSP) (10)

Protein modification > phosphorylation > protein tyrosine phosphatase (PTP) superfamily > classical PTP phosphatase (3):
- MD05G1039700
- MD10G1045300
- MD09G1287400

Protein modification > phosphorylation > protein tyrosine phosphatase (PTP) superfamily > PTP phosphatase (LMW) (1):
- MD11G1159700

Protein modification > phosphorylation > protein tyrosine phosphatase (PTP) superfamily > PTP phosphatase (SSU72) (2):
- MD06G1233000
- MD14G1240000

Protein modification > phosphorylation > protein tyrosine phosphatase (PTP) superfamily > atypical PTP phosphatase (PFA-DSP) (10):
- MD10G1328400
- MD17G1221500
- MD09G1115000
- MD12G1260400
- MD04G1244500
- MD09G1115100
- MD05G1354200
- MD16G1025100
- MD17G1221400
- MD17G1106400
